# Cell division > plastid division > contractile complex > assembly regulator (ARC6)

Organism: Zea mays
Source: MapMan bin assignment (MapMan store resource 537)

Genes assigned to this bin (1):
- LOC100281725 (uncharacterized LOC100281725)

Identifier: 13.5.1.2
Parent bin: Cell division > plastid division > contractile complex
